Pathway: cAMP signaling pathway - Balaenoptera acutorostrata scammoni (minke whale)
KEGG pathway bacu04024
Organism: Balaenoptera acutorostrata scammoni (minke whale) (Eukaryotes > Animals > Mammals > Artiodactyla)
The steps and any description are KEGG's general ones. This genome's genes are matched to them by orthology.
Class: Environmental Information Processing > Signal transduction

cAMP is one of the most common and universal second messengers, and its formation is promoted by adenylyl cyclase (AC) activation after ligation of G protein-coupled receptors (GPCRs) by ligands including hormones, neurotransmitters, and other signaling molecules. cAMP regulates pivotal physiologic processes including metabolism, secretion, calcium homeostasis, muscle contraction, cell fate, and gene transcription. cAMP acts directly on three main targets: protein kinase A (PKA), the exchange protein activated by cAMP (Epac), and cyclic nucleotide-gated ion channels (CNGCs). PKA modulates, via phosphorylation, a number of cellular substrates, including transcription factors, ion channels, transporters, exchangers, intracellular Ca2+ -handling proteins, and the contractile machinery. Epac proteins function as guanine nucleotide exchange factors (GEFs) for both Rap1 and Rap2. Various effector proteins, including adaptor proteins implicated in modulation of the actin cytoskeleton, regulators of G proteins of the Rho family, and phospholipases, relay signaling downstream from Rap.

Interactions and regulation (reference wiring, genes placed by orthology)
  Prostaglandin I2 activates ADRB1 group (ADRB1, ADRB2, DRD1, DRD5, ADORA2A, HTR4, HTR6, PTGER2, ADCYAP1R1, VIPR2, CRHR1, CRHR2, LHCGR, TSHR, MC2R, GLP1R, GPR119, FSHR, GIPR, NPR1).
  ADRB1 group activates GNAS/103004158 [GNAS].
  GNAS/103004158 [GNAS] activates ADCY1 group (ADCY1, ADCY2, ADCY3, ADCY4, ADCY5, ADCY6, ADCY7, ADCY8, ADCY9).
  ADCY1 group activates 3',5'-Cyclic AMP.
  3',5'-Cyclic AMP activates HCN2, CNGA1 group (CNGA1, CNGA2, CNGA3, CNGA4, CNGB1, CNGB3), RAPGEF3/RAPGEF4, PRKACA/PRKACB and POPDC1/POPDC2/POPDC3.
  RAPGEF3/RAPGEF4 activates RRAS/RRAS2, MAPK8/MAPK9/MAPK10 and RAP1A/RAP1B/103018737 [RAP1B].
  RRAS/RRAS2 activates PLD1/PLD2 and PLCE1.
  PLCE1 activates Diacylglycerol and D-myo-Inositol 1,4,5-trisphosphate.
  PLD1/PLD2 activates Phosphatidate.
  RAP1A/RAP1B/103018737 [RAP1B] activates PLCE1, TIAM1, VAV2/VAV1/VAV3, ARAP3, PIK3CA group (PIK3CA, PIK3CB, PIK3CD, PIK3R1, PIK3R3, PIK3R2), BRAF and RAF1.
  VAV2/VAV1/VAV3 activates RAC1/RAC2/RAC3.
  RAC1/RAC2/RAC3 activates PAK1.
  TIAM1 activates RAC1/RAC2/RAC3.
  ARAP3 inhibits RHOA.
  BRAF activates MAP2K1/MAP2K2 by phosphorylation.
  MAP2K1/MAP2K2 activates MAPK1/MAPK3 by phosphorylation.
  MAPK1/MAPK3 activates CREB1 group (CREB1, CREB3L2, CREB3, CREB3L4, CREB3L1, CREB3L3, CREB5) by phosphorylation.
  CREB1 group induces expression of BDNF, FOS and JUN/103014668 [JUN].
  RAF1 activates MAP2K1/MAP2K2 by phosphorylation.
  PIK3CA group indirectly activates AKT3/AKT2/AKT1.
  PRKACA/PRKACB activates SOX9 and ORAI1.
  PRKACA/PRKACB inhibits BAD, RHOA, NFATC1, GLI3 and RAF1 by phosphorylation.
  PRKACA/PRKACB activates PPP1R1B, the complex of EP300/CREBBP + CREB1 group, the complex of NFKB1/RELA + NFKBIA, PPARA, PLN, RYR2, GRIN1 group (GRIN1, GRIN2A, GRIN2B, GRIN2C, GRIN2D, GRIN3A, GRIN3B), GRIA1 group (GRIA1, GRIA2, GRIA3, GRIA4), CFTR, FXYD1, SLC9A1, ATP2B1 group (ATP2B1, ATP2B4, ATP2B2, ATP2B3), CACNA1C group (CACNA1C, CACNA1D, CACNA1F, CACNA1S), PDE3A group (PDE3A, PDE3B, PDE4B, PDE4D, PDE4C, PDE4A, PDE10A), LIPE and TNNI3 by phosphorylation.
  PPP1R1B inhibits PPP1CB group (PPP1CB, PPP1CA, PPP1CC, 103008250 [PPP1C]).
  PPP1CB group inhibits CREB1 group.
  GLI3 induces expression of GLI1, PTCH1 and HHIP.
  NFATC1 induces expression of F2R.
  PPARA induces expression of ACOX1/ACOX3.
  SOX9 induces expression of AMH.
  RHOA activates ROCK1/ROCK2.
  ROCK1/ROCK2 inhibits PPP1R12A by phosphorylation.
  PPP1R12A inhibits MYL9 by dephosphorylation.
  FXYD1 binds ATP1A1 group (ATP1A1, ATP1A4, ATP1A2, ATP1A3, ATP1B4, ATP1B2, ATP1B1, ATP1B3, FXYD2).
  POPDC1/POPDC2/POPDC3 binds KCNK2.
  Oleoylethanolamide activates ADRB1 group.
  L-Adrenaline activates ADRB1 group and ADRB2 group (ADRB2, HTR1E, HTR1F, HTR1D, HTR1B, HTR1A, CHRM1, CHRM2, DRD2, GABBR2, GABBR1, ADORA1, EDNRA, NPY1R, SSTR1, SSTR2, SSTR5, HCAR1, HCAR3, FFAR2, SUCNR1, PTGER3, OXTR, GHSR).
  ADRB2 group activates GNAI3/GNAI2/GNAI1.
  GNAI3/GNAI2/GNAI1 inhibits ADCY1 group.
  VIP activates ADRB1 group.
  GCG activates ADRB1 group.
  GPHA2/GPHB5 activates ADRB1 group.
  L-Noradrenaline activates ADRB1 group and ADRB2 group.
  CGA/TSHB activates ADRB1 group.
  GIP activates ADRB1 group.
  NPPA activates ADRB1 group.
  CRH activates ADRB1 group.
  CGA/FSHB/103010492 [FSHB] activates ADRB1 group.
  ADCYAP1 activates ADRB1 group.
  CGA/LHB activates ADRB1 group.
  Serotonin activates ADRB1 group and ADRB2 group.
  HCO3- activates ADCY10/103012311 [ADCY10].
  ADCY10/103012311 [ADCY10] activates 3',5'-Cyclic AMP.
  Calcium cation activates ADCY10/103012311 [ADCY10].
  Dopamine activates ADRB1 group and ADRB2 group.
  3-Hydroxyoctanoate activates ADRB2 group.
  4-Aminobutanoate activates ADRB2 group.
  EDN1/EDN2/EDN3 activates ADRB2 group.
  (S)-Lactate activates ADRB2 group.
  SST activates ADRB2 group.
  Adenosine activates ADRB1 group and ADRB2 group.
  Acetylcholine activates ADRB2 group.
  (R)-3-Hydroxybutanoate activates ADRB2 group.
  Succinate activates ADRB2 group.
  Prostaglandin E2 activates ADRB1 group and ADRB2 group.
  NPY activates ADRB2 group.
  GHRL/103014960 [GHRL] activates ADRB2 group.
  Calcium cation activates CALML4 group (CALML4, CALM2, CALM1, CALM3).
  CALML4 group activates ADCY1 group.
  CAMK2G group (CAMK2G, CAMK2B, CAMK2D, CAMK2A, CAMK4) inhibits ADCY1 group.
  CAMK2G group inhibits PDE3A group by phosphorylation.
  NFKB1/RELA induces expression of AMH.

Genes
  ACOX1 (102998639): acyl-CoA oxidase 1 [K00232; EC 1.3.3.6]
  ACOX3 (103015927): acyl-CoA oxidase 3, pristanoyl [K00232; EC 1.3.3.6]
  PIK3CA (103012691): phosphatidylinositol-4,5-bisphosphate 3-kinase catalytic subunit alpha [K00922; EC 2.7.1.153]
  PIK3CB (103012931): phosphatidylinositol-4,5-bisphosphate 3-kinase catalytic subunit beta [K00922; EC 2.7.1.153]
  PIK3CD (103014043): phosphatidylinositol-4,5-bisphosphate 3-kinase catalytic subunit delta [K00922; EC 2.7.1.153]
  PLD1 (102999715): phospholipase D1 [K01115; EC 3.1.4.4]
  PLD2 (103008865): phospholipase D2 [K01115; EC 3.1.4.4]
  FXYD2 (102999896): FXYD domain containing ion transport regulator 2 [K01538]
  ATP1A1 (102998568): ATPase Na+/K+ transporting subunit alpha 1 [K01539; EC 7.2.2.13]
  ATP1A4 (103005321): ATPase Na+/K+ transporting subunit alpha 4 [K01539; EC 7.2.2.13]
  ATP1A2 (103005600): ATPase Na+/K+ transporting subunit alpha 2 [K01539; EC 7.2.2.13]
  ATP1A3 (103011003): ATPase Na+/K+ transporting subunit alpha 3 [K01539; EC 7.2.2.13]
  ATP1B4 (103001473): ATPase Na+/K+ transporting family member beta 4 [K01540]
  ATP1B2 (103004536): ATPase Na+/K+ transporting subunit beta 2 [K01540]
  ATP1B1 (103009756): ATPase Na+/K+ transporting subunit beta 1 [K01540]
  ATP1B3 (103014131): ATPase Na+/K+ transporting subunit beta 3 [K01540]
  BAD (103005702): BCL2 associated agonist of cell death [K02158]
  CALML4 (102997439): calmodulin like 4 [K02183]
  CALM2 (103000595): calmodulin 2 [K02183]
  CALM1 (103001836): calmodulin 1 [K02183]
  CALM3 (103021089): calmodulin 3 [K02183]
  NFKB1 (102999230): nuclear factor kappa B subunit 1 [K02580]
  PIK3R1 (103007464): phosphoinositide-3-kinase regulatory subunit 1 [K02649]
  PIK3R3 (103008077): phosphoinositide-3-kinase regulatory subunit 3 [K02649]
  PIK3R2 (103009307): phosphoinositide-3-kinase regulatory subunit 2 [K02649]
  F2R (103006270): coagulation factor II thrombin receptor [K03914]
  CHRM1 (103019287): cholinergic receptor muscarinic 1 [K04129]
  CHRM2 (103000729): cholinergic receptor muscarinic 2 [K04130]
  ADRB1 (103003267): adrenoceptor beta 1 [K04141]
  ADRB2 (103006153): adrenoceptor beta 2 [K04142]
  DRD1 (103009568): dopamine receptor D1 [K04144]
  DRD2 (103014709): dopamine receptor D2 [K04145]
  HTR1E (103006193): 5-hydroxytryptamine receptor 1E [K04153]
  HTR1F (103013276): 5-hydroxytryptamine receptor 1F [K04153]
  HTR1D (103013527): 5-hydroxytryptamine receptor 1D [K04153]
  HTR1B (103015419): 5-hydroxytryptamine receptor 1B [K04153]
  HTR1A (103019928): 5-hydroxytryptamine receptor 1A [K04153]
  HTR4 (103015736): 5-hydroxytryptamine receptor 4 [K04160]
  HTR6 (102999070): 5-hydroxytryptamine receptor 6 [K04162]
  EDNRA (103007612): endothelin receptor type A [K04197]
  MC2R (103007152): melanocortin 2 receptor [K04200]
  NPY1R (103010103): neuropeptide Y receptor Y1 [K04204]
  SSTR1 (103013815): somatostatin receptor 1 [K04217]
  SSTR2 (103015404): somatostatin receptor 2 [K04218]
  SSTR5 (103015487): somatostatin receptor 5 [K04221]
  OXTR (103014439): oxytocin receptor [K04229]
  FSHR (102997562): follicle stimulating hormone receptor [K04247]
  LHCGR (103019345): luteinizing hormone/choriogonadotropin receptor [K04248]
  TSHR (103007910): thyroid stimulating hormone receptor [K04249]
  PTGER2 (103006174): prostaglandin E receptor 2 [K04259]
  PTGER3 (103010204): prostaglandin E receptor 3 [K04260]
  ADORA1 (103010703): adenosine A1 receptor [K04265]
  ADORA2A (103008149): adenosine A2a receptor [K04266]
  GHSR (102997879): growth hormone secretagogue receptor [K04284]
  FFAR2 (103011373): free fatty acid receptor 2 [K04328]
  PRKACA (103000011): protein kinase cAMP-activated catalytic subunit alpha [K04345; EC 2.7.11.11]
  PRKACB (103008319): protein kinase cAMP-activated catalytic subunit beta [K04345; EC 2.7.11.11]
  RAPGEF4 (103018315): Rap guanine nucleotide exchange factor 4 [K04351]
  RAP1A (103017880): RAP1A, member of RAS oncogene family [K04353]
  BDNF (103017938): brain derived neurotrophic factor [K04355]
  BRAF (103002372): B-Raf proto-oncogene, serine/threonine kinase [K04365; EC 2.7.11.1]
  RAF1 (103014337): Raf-1 proto-oncogene, serine/threonine kinase [K04366; EC 2.7.11.1]
  MAP2K1 (103017381): mitogen-activated protein kinase kinase 1 [K04368; EC 2.7.12.2]
  MAP2K2 (103018627): mitogen-activated protein kinase kinase 2 [K04369; EC 2.7.12.2]
  MAPK1 (102999619): mitogen-activated protein kinase 1 [K04371; EC 2.7.11.24]
  MAPK3 (103002590): mitogen-activated protein kinase 3 [K04371; EC 2.7.11.24]
  FOS (102997242): Fos proto-oncogene, AP-1 transcription factor subunit [K04379]
  RAC1 (103007995): ras-related C3 botulinum toxin substrate 1 (rho family, small GTP binding protein Rac1) [K04392]
  PAK1 (103010714): p21 (RAC1) activated kinase 1 [K04409; EC 2.7.11.1]
  MAPK8 (102997603): mitogen-activated protein kinase 8 [K04440; EC 2.7.11.24]
  MAPK9 (103007019): mitogen-activated protein kinase 9 [K04440; EC 2.7.11.24]
  MAPK10 (103008728): mitogen-activated protein kinase 10 [K04440; EC 2.7.11.24]
  NFATC1 (102999338): nuclear factor of activated T-cells 1 [K04446]
  JUN (103001311): transcription factor AP-1-like [K04448]
  103014668: transcription factor AP-1-like [K04448]
  AKT3 (103002026): AKT serine/threonine kinase 3 [K04456; EC 2.7.11.1]
  AKT2 (103004139): AKT serine/threonine kinase 2 [K04456; EC 2.7.11.1]
  AKT1 (103013147): AKT serine/threonine kinase 1 [K04456; EC 2.7.11.1]
  EP300 (103000044): E1A binding protein p300 [K04498; EC 2.3.1.48]
  CREBBP (103016523): CREB binding protein [K04498; EC 2.3.1.48]
  RHOA (103019793): ras homolog family member A [K04513]
  ROCK1 (103002971): rho-associated protein kinase 1-like [K04514; EC 2.7.11.39]
  CAMK2G (102999844): calcium/calmodulin dependent protein kinase II gamma [K04515; EC 2.7.11.17]
  CAMK2B (103003341): calcium/calmodulin dependent protein kinase II beta [K04515; EC 2.7.11.17]
  CAMK2D (103012734): calcium/calmodulin dependent protein kinase II delta [K04515; EC 2.7.11.17]
  CAMK2A (103018247): calcium/calmodulin dependent protein kinase II alpha [K04515; EC 2.7.11.17]
  CRHR1 (103013802): corticotropin releasing hormone receptor 1 [K04578]
  CRHR2 (103019732): corticotropin releasing hormone receptor 2 [K04579]
  GIPR (103015149): gastric inhibitory polypeptide receptor [K04580]
  GLP1R (102999369): glucagon like peptide 1 receptor [K04581]
  ADCYAP1R1 (103017424): ADCYAP receptor type I [K04587]
  VIPR2 (103000109): vasoactive intestinal peptide receptor 2 [K04590]
  GABBR2 (102997684): gamma-aminobutyric acid type B receptor subunit 2 [K04615]
  GABBR1 (103016984): gamma-aminobutyric acid type B receptor subunit 1 [K04615]
  GNAI3 (103008589): G protein subunit alpha i3 [K04630]
  GNAI2 (103010531): G protein subunit alpha i2 [K04630]
  GNAI1 (103017385): G protein subunit alpha i1 [K04630]
  103004158: neuroendocrine secretory protein 55-like [K04632]
  GNAS (103004432): GNAS complex locus [K04632]
  AMH (103010465): anti-Mullerian hormone [K04665]
  AMH (130707081): anti-mullerian hormone [K04665]
  NFKBIA (103002206): NFKB inhibitor alpha [K04734]
  RELA (103019614): RELA proto-oncogene, NF-kB subunit [K04735]
  CACNA1C (103019389): calcium voltage-gated channel subunit alpha1 C [K04850]
  CACNA1D (103001906): calcium voltage-gated channel subunit alpha1 D [K04851]
  CACNA1F (102998540): calcium voltage-gated channel subunit alpha1 F [K04853]
  CACNA1S (103014409): calcium voltage-gated channel subunit alpha1 S [K04857]
  KCNK2 (103013336): potassium two pore domain channel subfamily K member 2 [K04913]
  CNGA1 (103015581): cyclic nucleotide gated channel alpha 1 [K04948]
  CNGA2 (103003684): cyclic nucleotide gated channel alpha 2 [K04949]
  CNGA3 (103014917): cyclic nucleotide gated channel alpha 3 [K04950]
  CNGA4 (102999229): cyclic nucleotide gated channel alpha 4 [K04951]
  CNGB1 (103015144): cyclic nucleotide gated channel beta 1 [K04952]
  CNGB3 (103011146): cyclic nucleotide gated channel beta 3 [K04953]
  HCN2 (103019473): hyperpolarization activated cyclic nucleotide-gated potassium channel 2 [K04955]
  RYR2 (103000050): ryanodine receptor 2 [K04962]
  CFTR (103004581): cystic fibrosis transmembrane conductance regulator [K05031; EC 5.6.1.6]
  GRIA1 (103002398): glutamate ionotropic receptor AMPA type subunit 1 [K05197]
  GRIA2 (103017187): glutamate ionotropic receptor AMPA type subunit 2 [K05198]
  GRIA3 (103003674): glutamate receptor 3 [K05199]
  GRIA4 (102999138): glutamate ionotropic receptor AMPA type subunit 4 [K05200]
  GRIN1 (103001022): glutamate ionotropic receptor NMDA type subunit 1 [K05208]
  GRIN2A (103006151): glutamate ionotropic receptor NMDA type subunit 2A [K05209]
  GRIN2B (102999259): glutamate ionotropic receptor NMDA type subunit 2B [K05210]
  GRIN2C (103008767): glutamate ionotropic receptor NMDA type subunit 2C [K05211]
  GRIN2D (103006149): glutamate ionotropic receptor NMDA type subunit 2D [K05212]
  GRIN3A (103009886): glutamate ionotropic receptor NMDA type subunit 3A [K05213]
  GRIN3B (103016685): glutamate ionotropic receptor NMDA type subunit 3B [K05214]
  EDN3 (103003135): endothelin 3 [K05227]
  NPY (103000890): neuropeptide Y [K05232]
  SST (103010270): somatostatin [K05237]
  FSHB (102997225): follitropin subunit beta-like [K05250]
  103010492: follitropin subunit beta-like [K05250]
  TSHB (103002421): thyroid stimulating hormone beta [K05251]
  GHRL (103008121): ghrelin and obestatin prepropeptide [K05254]
  103014960: appetite-regulating hormone-like [K05254]
  CRH (103001590): corticotropin releasing hormone [K05256]
  GIP (103012680): gastric inhibitory polypeptide [K05258]
  GCG (103013368): glucagon [K05259]
  ADCYAP1 (103008114): adenylate cyclase activating polypeptide 1 [K05262]
  VIP (102998173): vasoactive intestinal peptide [K05264]
  ABCC4 (103007367): ATP binding cassette subfamily C member 4 [K05673]
  VAV2 (103002083): vav guanine nucleotide exchange factor 2 [K05730]
  VAV1 (103018979): vav guanine nucleotide exchange factor 1 [K05730]
  VAV3 (103019070): vav guanine nucleotide exchange factor 3 [K05730]
  TIAM1 (103016623): T-cell lymphoma invasion and metastasis 1 [K05731]
  SLC9A1 (103013771): solute carrier family 9 member A1 [K05742]
  DRD5 (103007618): D(1B) dopamine receptor-like [K05840]
  ATP2B1 (102998829): ATPase plasma membrane Ca2+ transporting 1 [K05850; EC 7.2.2.10]
  ATP2B4 (103005751): ATPase plasma membrane Ca2+ transporting 4 [K05850; EC 7.2.2.10]
  ATP2B2 (103008697): ATPase plasma membrane Ca2+ transporting 2 [K05850; EC 7.2.2.10]
  ATP2B3 (103018602): ATPase plasma membrane Ca2+ transporting 3 [K05850; EC 7.2.2.10]
  PLN (103003170): phospholamban [K05852]
  ATP2A1 (102997251): ATPase sarcoplasmic/endoplasmic reticulum Ca2+ transporting 1 [K05853; EC 7.2.2.10]
  ATP2A2 (102998569): ATPase sarcoplasmic/endoplasmic reticulum Ca2+ transporting 2 [K05853; EC 7.2.2.10]
  ATP2A3 (103008249): ATPase sarcoplasmic/endoplasmic reticulum Ca2+ transporting 3 [K05853; EC 7.2.2.10]
  PLCE1 (103016185): phospholipase C epsilon 1 [K05860; EC 3.1.4.11]
  CAMK4 (102998672): calcium/calmodulin dependent protein kinase IV [K05869; EC 2.7.11.17]
  CREB1 (103017577): cAMP responsive element binding protein 1 [K05870]
  PTCH1 (103004681): patched 1 [K06225]
  GLI3 (103010417): GLI family zinc finger 3 [K06230]
  HHIP (103001054): hedgehog interacting protein [K06231]
  PPP1CB (103000500): protein phosphatase 1 catalytic subunit beta [K06269; EC 3.1.3.16]
  103008250: serine/threonine-protein phosphatase PP1-gamma catalytic subunit B-like [K06269; EC 3.1.3.16]
  PPP1CA (103008309): protein phosphatase 1 catalytic subunit alpha [K06269; EC 3.1.3.16]
  PPP1CC (103017316): protein phosphatase 1 catalytic subunit gamma [K06269; EC 3.1.3.16]
  PPP1R12A (103020020): protein phosphatase 1 regulatory subunit 12A [K06270]
  LIPE (103006716): lipase E, hormone sensitive type [K07188; EC 3.1.1.79]
  PPARA (102999493): peroxisome proliferator activated receptor alpha [K07294]
  RRAS (103010530): related RAS viral (r-ras) oncogene homolog [K07829]
  RRAS2 (103008711): related RAS viral (r-ras) oncogene homolog 2 [K07830]
  103018737: ras-related protein Rap-1b-like [K07836]
  RAP1B (103019004): RAP1B, member of RAS oncogene family [K07836]
  RAC2 (103006132): ras-related C3 botulinum toxin substrate 2 (rho family, small GTP binding protein Rac2) [K07860]
  RAC3 (103019253): ras-related C3 botulinum toxin substrate 3 (rho family, small GTP binding protein Rac3) [K07861]
  RAPGEF3 (103005728): Rap guanine nucleotide exchange factor 3 [K08014]
  ADCY1 (102998650): adenylate cyclase 1 [K08041; EC 4.6.1.1]
  ADCY2 (103020085): adenylate cyclase 2 [K08042; EC 4.6.1.1]
  ADCY3 (103020845): adenylate cyclase 3 [K08043; EC 4.6.1.1]
  ADCY4 (103005549): adenylate cyclase 4 [K08044; EC 4.6.1.1]
  ADCY5 (103006764): adenylate cyclase 5 [K08045; EC 4.6.1.1]
  ADCY6 (103014094): adenylate cyclase 6 [K08046; EC 4.6.1.1]
  ADCY7 (102997912): adenylate cyclase 7 [K08047; EC 4.6.1.1]
  ADCY8 (103019172): adenylate cyclase 8 [K08048; EC 4.6.1.1]
  ADCY9 (103016058): adenylate cyclase 9 [K08049; EC 4.6.1.1]
  HCAR1 (103015912): hydroxycarboxylic acid receptor 1 [K08401]
  HCAR3 (103015623): hydroxycarboxylic acid receptor 2/3 [K08402]
  GPR119 (103019268): glucose-dependent insulinotropic receptor [K08424]
  LHB (103020549): luteinizing hormone beta polypeptide [K08521]
  CGA (103006767): glycoprotein hormones, alpha polypeptide [K08522]
  CREB5 (103009193): cAMP responsive element binding protein 5 [K09047]
  CREB3L2 (102999898): cAMP responsive element binding protein 3 like 2 [K09048]
  CREB3 (103001736): cAMP responsive element binding protein 3 [K09048]
  CREB3L4 (103003868): cAMP responsive element binding protein 3 like 4 [K09048]
  CREB3L1 (103007680): cAMP responsive element binding protein 3 like 1 [K09048]
  CREB3L3 (103018056): cAMP responsive element binding protein 3 like 3 [K09048]
  SUCNR1 (103003634): succinate receptor 1 [K10042]
  ADCY10 (103004098): adenylate cyclase 10, soluble [K11265; EC 4.6.1.1]
  103012311: adenylate cyclase type 10-like [K11265; EC 4.6.1.1]
  TNNI3 (103008175): troponin I3, cardiac type [K12044]
  NPR1 (103006879): natriuretic peptide receptor 1 [K12323; EC 4.6.1.2]
  NPPA (102997559): natriuretic peptide A [K12334]
  ARAP3 (103013330): ArfGAP with RhoGAP domain, ankyrin repeat and PH domain 3 [K12490]
  MYL9 (103009483): myosin light chain 9 [K12755]
  PDE4B (103000561): phosphodiesterase 4B [K13293; EC 3.1.4.53]
  PDE4D (103002367): phosphodiesterase 4D [K13293; EC 3.1.4.53]
  PDE4C (103008716): phosphodiesterase 4C [K13293; EC 3.1.4.53]
  PDE4A (103017037): phosphodiesterase 4A [K13293; EC 3.1.4.53]
  PDE3B (103008332): phosphodiesterase 3B [K13296; EC 3.1.4.17]
  FXYD1 (103005656): FXYD domain containing ion transport regulator 1 [K13360]
  PPP1R1B (102998795): protein phosphatase 1 regulatory inhibitor subunit 1B [K15494]
  ORAI1 (103004835): ORAI calcium release-activated calcium modulator 1 [K16056]
  EDN1 (103016665): endothelin 1 [K16366]
  EDN2 (103020904): endothelin 2 [K16367]
  GLI1 (103018206): GLI family zinc finger 1 [K16797]
  ROCK2 (102999355): Rho associated coiled-coil containing protein kinase 2 [K17388; EC 2.7.11.39]
  SOX9 (103008191): SRY-box 9 [K18435]
  PDE10A (103003425): phosphodiesterase 10A [K18438; EC 3.1.4.17, 3.1.4.35]
  PDE3A (103004781): phosphodiesterase 3A [K19021; EC 3.1.4.17]
  POPDC1 (103015434): blood vessel epicardial substance [K21108]
  GPHA2 (102997956): glycoprotein hormone alpha 2 [K25483]
  GPHB5 (103010645): glycoprotein hormone beta 5 [K25484]
  POPDC2 (103001020): popeye domain-containing protein 2 [K26206]
  POPDC3 (103016292): popeye domain-containing protein 3 [K26207]
